Paraburkholderia sp. SOS3

Carbohydrate-active enzymes of this genome, by CAZy family (locus or protein name [GenBank protein]).
Taxonomy ID: 1926494
Lineage: cellular organisms; Bacteria; Pseudomonadati; Pseudomonadota; Betaproteobacteria; Burkholderiales; Burkholderiaceae; Paraburkholderia; unclassified Paraburkholderia
Glycoside Hydrolases (GH) in 50 proteins; GlycosylTransferases (GT) in 79 proteins; Carbohydrate Esterases (CE) in 6 proteins; Carbohydrate-Binding Modules (CBM) in 12 proteins

GH1
  BTO02_28250 [APR39217.1]
GH2+CBM32+CBM32+CBM32+CBM32+CBM32+GH64
  BTO02_30470 [APR39558.1]
GH3
  BTO02_29095 [APR40332.1]
  BTO02_21645 [APR38131.1]
  BTO02_15175 [APR36534.1]
GH8
  BTO02_30015 [APR40365.1]
GH13
  BTO02_20420 [APR37924.1]
  BTO02_20390 [APR37921.1]
GH15
  BTO02_10880 [APR35841.1]
  BTO02_08280 [APR35416.1]
GH19
  BTO02_30765 [APR39609.1]
  BTO02_27175 [APR39044.1]
  BTO02_23595 (fragment) [APR38466.1]
GH23
  BTO02_20760 [APR37980.1]
  BTO02_22335 [APR40113.1]
  BTO02_19680 [APR37252.1]
  BTO02_04300 [APR34771.1]
  BTO02_17140 [APR37792.1]
GH23+CBM50+CBM50
  BTO02_15025 [APR36512.1]
GH24
  BTO02_20140 [APR37879.1]
  BTO02_26265 [APR38895.1]
  BTO02_03360 (fragment) [APR34619.1]
  BTO02_20555 [APR37947.1]
  BTO02_33625 [APR40485.1]
GH37
  BTO02_30205 (TreA) [APR39523.1]
GH42
  BTO02_16785 [APR36781.1]
  BTO02_31420 [APR39711.1]
GH71
  BTO02_23305 [APR38420.1]
GH73
  BTO02_19915 [APR37292.1]
GH77
  BTO02_20415 [APR37923.1]
GH102
  BTO02_18445 [APR37052.1]
GH108
  BTO02_23980 [APR38529.1]
GH133
  BTO02_16835 [APR36789.1]
GH166
  BTO02_13795 [APR36308.1]
GH176
  BTO02_31590 [APR39738.1]
GHnc
  BTO02_16830 [APR36788.1]
  BTO02_00685 [APR34164.1]
  BTO02_06165 [APR35080.1]
  BTO02_10950 [APR35849.1]
  BTO02_12075 [APR36034.1]
GHnc+CE21
  BTO02_13830 [APR37690.1]
GHnc+GH13
  BTO02_20385 [APR37920.1]
GT2
  BTO02_22220 [APR40108.1]
  BTO02_14655 [APR36452.1]
  BTO02_07075 [APR35230.1]
  BTO02_25010 [APR38693.1]
  BTO02_11890 [APR36004.1]
  BTO02_29570 [APR39428.1]
  BTO02_07220 [APR37491.1]
  BTO02_30025 [APR39495.1]
  BTO02_10795 [APR35829.1]
  BTO02_12735 [APR36135.1]
  BTO02_00295 [APR34096.1]
  BTO02_07030 (fragment) [APR37488.1]
  BTO02_07015 [APR35219.1]
  BTO02_07100 [APR35234.1]
  BTO02_22340 [APR38253.1]
  BTO02_24445 [APR38601.1]
  BTO02_16465 [APR36731.1]
  BTO02_29540 [APR39423.1]
  BTO02_11965 [APR36015.1]
  BTO02_26710 [APR40259.1]
GT2+GT2
  BTO02_07000 [APR35216.1]
GT4
  BTO02_07215 [APR35254.1]
  BTO02_13805 [APR36310.1]
  BTO02_24960 [APR38686.1]
  BTO02_13145 [APR36201.1]
  BTO02_13120 [APR37668.1]
  BTO02_23295 [APR40137.1]
  BTO02_29550 [APR39425.1]
  BTO02_13115 [APR36196.1]
  BTO02_24995 [APR38690.1]
  BTO02_12030 [APR36025.1]
  BTO02_07255 [APR35260.1]
  BTO02_14465 [APR36420.1]
  BTO02_00200 [APR34082.1]
  BTO02_15085 [APR36523.1]
  BTO02_13150 [APR36202.1]
  BTO02_29580 [APR39429.1]
  BTO02_11895 [APR36005.1]
  BTO02_30110 [APR39508.1]
  BTO02_11940 [APR37637.1]
  BTO02_24990 [APR40200.1]
  BTO02_23285 [APR38417.1]
  BTO02_14645 [APR37705.1]
  BTO02_11945 [APR36012.1]
  BTO02_28960 [APR39331.1]
GT4+GT4
  BTO02_11910 [APR36007.1]
GT5
  BTO02_31135 [APR40406.1]
  BTO02_13645 [APR36280.1]
GT9
  BTO02_07240 [APR35258.1]
  BTO02_07070 [APR35229.1]
  BTO02_03480 [APR34641.1]
  BTO02_29560 [APR39426.1]
  BTO02_16200 [APR36692.1]
  BTO02_14640 [APR36451.1]
GT19
  BTO02_09855 [APR35671.1]
GT20
  BTO02_12040 [APR36027.1]
  BTO02_08025 [APR35379.1]
GT21
  BTO02_32910 [APR39953.1]
  BTO02_04680 [APR37419.1]
GT26
  BTO02_30100 [APR39507.1]
GT28
  BTO02_18325 [APR37036.1]
GT30
  BTO02_07250 [APR37492.1]
GT35
  BTO02_25900 [APR38838.1]
  BTO02_32680 [APR39918.1]
GT41
  BTO02_00250 [APR37310.1]
  BTO02_04360 [APR34782.1]
  BTO02_08670 [APR35480.1]
GT51
  BTO02_18940 [APR37130.1]
  BTO02_18040 [APR36983.1]
  BTO02_10530 [APR35784.1]
GT73
  BTO02_21510 [APR40095.1]
GT83
  BTO02_12720 [APR36132.1]
GT104
  BTO02_15155 [APR37718.1]
GT112
  BTO02_16700 [APR37772.1]
GT119
  BTO02_18330 [APR37037.1]
  BTO02_01225 [APR34253.1]
GT121
  BTO02_07085 [APR35231.1]
GTnc
  BTO02_11000 [APR35858.1]
  BTO02_13135 [APR36199.1]
CE4
  BTO02_10400 [APR35762.1]
CE4+GH153
  BTO02_16470 [APR36732.1]
  BTO02_24440 [APR38600.1]
CE9
  BTO02_02540 [APR34472.1]
CE11
  BTO02_18285 [APR37028.1]
CBM12+CBM5+GH18
  BTO02_17220 [APR36840.1]
CBM32
  BTO02_24480 [APR38607.1]
CBM48+GH13
  BTO02_20410 [APR40069.1]
  BTO02_31140 [APR39665.1]
  BTO02_20395 [APR37922.1]
CBM50
  BTO02_12540 [APR37654.1]
  BTO02_30065 [APR40368.1]
  BTO02_32735 [APR39927.1]
  BTO02_14875 [APR37713.1]